A KEGG organism pathway
Organism: Vibrio campbellii ATCC BAA-1116 (Prokaryotes > Bacteria > other Gammaproteobacteria > Vibrio)
Genes are placed on KEGG's reference pathway by orthology. The organism may not use every step.

Reactions
- Propenoyl-CoA <=> 3-Hydroxypropionyl-CoA. 3-Hydroxypropionyl-CoA <=> Propenoyl-CoA + H2O (R03045, EC 4.2.1.17). Catalysed by 3-hydroxyacyl-CoA dehydrogenase / enoyl-CoA hydratase / 3-hydroxybutyryl-CoA epimerase: VIBHAR_03120; 3-hydroxyacyl-CoA dehydrogenase / enoyl-CoA hydratase / 3-hydroxybutyryl-CoA epimerase / enoyl-CoA isomerase: VIBHAR_00460.
- 3-Oxopropanoate => Acetyl-CoA. 3-Oxopropanoate + CoA + NAD+ <=> Acetyl-CoA + CO2 + NADH + H+ (R00705, EC 1.2.1.18, 1.2.1.27). Catalysed by malonate-semialdehyde dehydrogenase (acetylating) / methylmalonate-semialdehyde dehydrogenase: VIBHAR_05483.
- 3-Oxopropanoate => Acetyl-CoA. 3-Oxopropanoate + CoA + NADP+ <=> Acetyl-CoA + CO2 + NADPH + H+ (R00706, EC 1.2.1.18). Catalysed by malonate-semialdehyde dehydrogenase (acetylating) / methylmalonate-semialdehyde dehydrogenase: VIBHAR_05483.
- beta-Alanine => Pantothenate. ATP + (R)-Pantoate + beta-Alanine <=> AMP + Diphosphate + Pantothenate (R02473, EC 6.3.2.1). Catalysed by pantoate--beta-alanine ligase: VIBHAR_03451.
- L-Aspartate => beta-Alanine. L-Aspartate <=> beta-Alanine + CO2 (R00489, EC 4.1.1.15). Catalysed by glutamate decarboxylase: VIBHAR_03063.

The pathway described above: beta-Alanine metabolism - Vibrio campbellii ATCC BAA-1116
KEGG pathway vha00410
Class: Metabolism > Metabolism of other amino acids
